Photosynthesis > photophosphorylation > chlororespiration > NADH dehydrogenase-like (NDH) complex > subcomplex B > component PnsB4/NDF6
Ananas comosus, MapMan bin assignment (PLAZA 5.0)

Identifier: 1.1.8.1.3.4
Parent bin: Photosynthesis > photophosphorylation > chlororespiration > NADH dehydrogenase-like (NDH) complex > subcomplex B

Genes assigned to this bin (1):
- Aco002893
